MapMan bin: PS > photorepiration > serine
Species: Eucalyptus grandis
Database: MapMan bin assignment (MapMan 3, Phytozome 201)
Identifier: 1.2.1004
Parent bin: PS > photorespiration

Genes assigned to this bin (1):
- serine
